Nucleotide Salvage Pathway in Actinopolyspora righensis DSM 45501
Subsystem of EMBL GEMs Actinopolyspora righensis DSM 45501, a genome-scale metabolic model of Actinopolyspora righensis DSM 45501. It holds 80 reactions and 63 genes.
The model file names no subsystems; reactions are grouped by the subsystem or pathway that their identifiers have in BiGG, VMH, KEGG or MetaCyc, so a group may be only a fragment of its pathway.

1. Adenosine deaminase (ADA), EC 3.5.4.4
   Adenosine + H+ + H2O -> Inosine + Ammonium  (cytosol)
   Genes: WP_092972808.1 or WP_092977884.1 or WP_092979518.1

2. Inosine hydrolase (INSH), EC 3.2.2.8
   H2O + Inosine -> Hypoxanthine + D-Ribose  (cytosol)
   Genes: WP_092972920.1 or WP_092980353.1

3. Hypoxanthine dehydrogenase (HXAND), EC 1.17.1.4
   H2O + Hypoxanthine + NAD+ -> H+ + NADH + Xanthine  (cytosol)
   Genes: WP_092927794.1 or WP_092978856.1

4. Purine-nucleoside phosphorylase (Xanthosine) (PUNP7), EC 2.4.2.1
   Phosphate + Xanthosine <-> Alpha-D-Ribose 1-phosphate + Xanthine  (cytosol)
   Genes: WP_092974645.1

5. Purine-nucleoside phosphorylase (Adenosine) (PUNP1), EC 2.4.2.1
   Adenosine + Phosphate <-> Adenine + Alpha-D-Ribose 1-phosphate  (cytosol)
   Genes: WP_092974645.1

6. Adenine phosphoribosyltransferase (ADPT), EC 2.4.2.8
   Adenine + 5-Phospho-alpha-D-ribose 1-diphosphate -> AMP + Diphosphate  (cytosol)
   Genes: WP_092980871.1

7. Purine-nucleoside phosphorylase (Deoxyadenosine) (PUNP2), EC 2.4.2.1
   Deoxyadenosine + Phosphate <-> 2-Deoxy-D-ribose 1-phosphate + Adenine  (cytosol)
   Genes: WP_092974645.1

8. Purine-nucleoside phosphorylase (Deoxyguanosine) (PUNP4), EC 2.4.2.4
   Deoxyguanosine + Phosphate <-> 2-Deoxy-D-ribose 1-phosphate + Guanine  (cytosol)
   Genes: WP_092974645.1

9. Purine-nucleoside phosphorylase (Deoxyinosine) (PUNP6), EC 2.4.2.4
   Deoxyinosine + Phosphate <-> 2-Deoxy-D-ribose 1-phosphate + Hypoxanthine  (cytosol)
   Genes: WP_092974645.1

10. Thymidine phosphorylase (TMDPP), EC 2.4.2.4
   Phosphate + Thymidine <-> 2-Deoxy-D-ribose 1-phosphate + Thymine  (cytosol)
   Genes: WP_092979534.1

11. Hypoxanthine phosphoribosyltransferase (Hypoxanthine) (HXPRT), EC 2.4.2.8
   Hypoxanthine + 5-Phospho-alpha-D-ribose 1-diphosphate -> IMP + Diphosphate  (cytosol)
   Genes: WP_092925747.1

12. Purine-nucleoside phosphorylase (Inosine) (PUNP5), EC 2.4.2.15
   Inosine + Phosphate <-> Hypoxanthine + Alpha-D-Ribose 1-phosphate  (cytosol)
   Genes: WP_092974645.1

13. Purine-nucleoside phosphorylase (Guanosine) (PUNP3), EC 2.4.2.15
   Guanosine + Phosphate <-> Guanine + Alpha-D-Ribose 1-phosphate  (cytosol)
   Genes: WP_092974645.1

14. Guanine deaminase (GUAD), EC 3.5.4.3
   Guanine + H+ + H2O -> Ammonium + Xanthine  (cytosol)
   Genes: WP_092972966.1 or WP_092978983.1 or WP_092980678.1

15. Xanthine dehydrogenase (XAND), EC 1.17.1.4
   H2O + NAD+ + Xanthine -> H+ + NADH + Urate  (cytosol)
   Genes: WP_092927794.1 or WP_092978856.1

16. Adenylate kinase (ADK1), EC 2.7.4.3
   AMP + ATP <-> 2 ADP  (cytosol)
   Genes: WP_092925834.1

17. Adentylate kinase (GTP) (ADK3), EC 2.7.4.4
   AMP + GTP <-> ADP + GDP  (cytosol)
   Genes: WP_092925834.1

18. Adenylate cyclase (ADNCYC), EC 4.6.1.1
   ATP -> CAMP + Diphosphate  (cytosol)
   Genes: WP_092925187.1 or WP_092979021.1

19. 3',5'-cyclic-nucleotide phosphodiesterase (PDE1), EC 3.1.4.53
   CAMP + H2O -> AMP + H+  (cytosol)
   Genes: WP_092972601.1

20. Adenosine kinase (ADNK1), EC 2.7.1.74
   Adenosine + ATP -> ADP + AMP + H+  (cytosol)
   Genes: WP_092979878.1

21. Ap4A synthetase (AP4AS), EC 2.7.7
   2 ATP + H+ -> P1,P4-Bis(5'-adenosyl) tetraphosphate + Diphosphate  (cytosol)
   Genes: WP_092980238.1

22. Ap4A hydrolase (AP4AH), EC 3.6.1.41
   P1,P4-Bis(5'-adenosyl) tetraphosphate + H2O -> 2 ADP + 2 H+  (cytosol)
   Genes: WP_092979357.1 or WP_092979642.1

23. ATP amine hydrolysis (spontaneous) (ATPHs), EC 3.5.4.18
   ATP + H+ + H2O -> ITP + Ammonium  (cytosol)
   Genes: none (spontaneous)

24. Adentylate kinase (ITP) (ADK4)
   AMP + ITP <-> ADP + IDP  (cytosol)
   Genes: WP_092925834.1

25. Nucleoside-triphosphatase (ITP) (NTP10), EC 3.6.1.5
   H2O + ITP -> H+ + IDP + Phosphate  (cytosol)
   Genes: WP_092981673.1

26. Nucleoside triphosphate pyrophosphorylase (itp) (NTPP9), EC 3.6.1.8
   H2O + ITP -> H+ + IMP + Diphosphate  (cytosol)
   Genes: WP_092978819.1

27. Cytosine deaminase (CSND), EC 3.5.4.1
   Cytosine + H+ + H2O -> Ammonium + Uracil  (cytosol)
   Genes: WP_092980506.1 or WP_092981583.1

28. Uracil phosphoribosyltransferase (UPPRT), EC 2.4.2.9
   5-Phospho-alpha-D-ribose 1-diphosphate + Uracil -> Diphosphate + UMP  (cytosol)
   Genes: WP_092974623.1 or WP_092981378.1

29. 5'-nucleotidase (UMP) (NTD2), EC 3.1.3.5
   H2O + UMP -> Phosphate + Uridine  (cytosol)
   Genes: WP_092978300.1 or WP_092981318.1

30. Uridine kinase  ATPUridine (URIK1), EC 2.7.1.48
   ATP + Uridine -> ADP + H+ + UMP  (cytosol)
   Genes: WP_092981278.1

31. UMP kinase (UMPK), EC 2.7.4.4
   ATP + UMP <-> ADP + UDP  (cytosol)
   Genes: WP_092981092.1 or WP_092981303.1

32. Uridine kinase (GTP:Uridine) (URIK2), EC 2.7.1.48
   GTP + Uridine -> GDP + H+ + UMP  (cytosol)
   Genes: WP_092981278.1

33. Cytidine deaminase (CYTD), EC 3.5.4.5
   Cytidine + H+ + H2O -> Ammonium + Uridine  (cytosol)
   Genes: WP_092979533.1

34. ATP:cytidine 5'-phosphotransferase (CYTDK1), EC 2.7.1.48
   ATP + Cytidine -> ADP + CMP + H+  (cytosol)
   Genes: WP_092981278.1

35. Cytidine kinase (GTP) (CYTDK2), EC 2.7.1.48
   Cytidine + GTP -> CMP + GDP + H+  (cytosol)
   Genes: WP_092981278.1

36. Cytidylate kinase (CMP) (CYTK1), EC 2.7.4.25
   ATP + CMP <-> ADP + CDP  (cytosol)
   Genes: WP_092981092.1

37. Nucleoside-diphosphate kinase (ATP:CDP) (NDPK3), EC 2.7.4.6
   ATP + CDP <-> ADP + CTP  (cytosol)
   Genes: WP_092975575.1

38. Nucleoside-triphosphatase (CTP) (NTP5), EC 3.6.1.5
   CTP + H2O -> CDP + H+ + Phosphate  (cytosol)
   Genes: WP_092981673.1

39. Ribonucleoside-diphosphate reductase (CDP) (RNDR3), EC 1.17.4.1
   CDP + Reduced thioredoxin -> DCDP + H2O + Oxidized thioredoxin  (cytosol)
   Genes: WP_092978163.1 or WP_092979179.1 or (WP_092975719.1 and WP_092976293.1)

40. Cytidylate kinase (dCMP) (CYTK2), EC 2.7.4.25
   ATP + DCMP <-> ADP + DCDP  (cytosol)
   Genes: WP_092981092.1

41. Nucleoside-diphosphate kinase (ATP:dCDP) (NDPK7), EC 2.7.4.6
   ATP + DCDP <-> ADP + DCTP  (cytosol)
   Genes: WP_092975575.1

42. DCTP deaminase (DCTPD), EC 3.5.4.13
   DCTP + H+ + H2O -> DUTP + Ammonium  (cytosol)
   Genes: WP_092980713.1

43. DUTP diphosphatase (DUTPDP), EC 3.6.1.23
   DUTP + H2O -> DUMP + H+ + Diphosphate  (cytosol)
   Genes: WP_092927176.1 or WP_092979607.1 or WP_092980270.1

44. 5'-nucleotidase (dUMP) (NTD1), EC 3.1.3.89
   DUMP + H2O -> Deoxyuridine + Phosphate  (cytosol)
   Genes: WP_092978300.1 or WP_092981318.1

45. Deoxyuridine kinase (ATP:Deoxyuridine) (DURIK1), EC 2.7.1.21
   ATP + Deoxyuridine -> ADP + DUMP + H+  (cytosol)

46. Thymidylate synthase (TMDS), EC 2.1.1.45
   DUMP + 5,10-Methylenetetrahydrofolate -> 7,8-Dihydrofolate + DTMP  (cytosol)
   Genes: WP_092924570.1

47. DTMP kinase (DTMPK), EC 2.7.4.9
   ATP + DTMP <-> ADP + DTDP  (cytosol)
   Genes: WP_092975213.1

48. Nucleoside-diphosphate kinase (ATP:dTDP) (NDPK4), EC 2.7.4.6
   ATP + DTDP <-> ADP + DTTP  (cytosol)
   Genes: WP_092975575.1

49. Nucleoside triphosphate pyrophosphorylase (dttp) (NTPP7), EC 3.6.1.19
   DTTP + H2O -> DTMP + H+ + Diphosphate  (cytosol)
   Genes: WP_092979607.1 or WP_092980270.1

50. 5'-nucleotidase (dTMP) (NTD5), EC 3.1.3.89
   DTMP + H2O -> Phosphate + Thymidine  (cytosol)
   Genes: WP_092978300.1 or WP_092981318.1

51. Nucleoside-diphosphate kinase (ATP:dUDP) (NDPK6), EC 2.7.4.6
   ATP + DUDP <-> ADP + DUTP  (cytosol)
   Genes: WP_092975575.1

52. Nucleoside triphosphate pyrophosphorylase (dctp) (NTPP3), EC 3.6.1.65
   DCTP + H2O -> DCMP + H+ + Diphosphate  (cytosol)
   Genes: WP_092973013.1 or WP_092978894.1 or WP_092979607.1 or WP_092980270.1

53. Ribonucleoside-diphosphate reductase (CDP) (glutaredoxin) (RNDR3b)
   CDP + Glutaredoxin (reduced) -> DCDP + Glutaredoxin (oxidized) + H2O  (cytosol)

54. Nucleoside triphosphate pyrophosphorylase (ctp) (NTPP4), EC 3.6.1.8
   CTP + H2O -> CMP + H+ + Diphosphate  (cytosol)
   Genes: WP_092973013.1 or WP_092978894.1 or WP_092979607.1 or WP_092980270.1

55. Deoxyadenosine deaminase (DADA), EC 3.5.4.4
   Deoxyadenosine + H+ + H2O -> Deoxyinosine + Ammonium  (cytosol)
   Genes: WP_092977884.1 or WP_092979518.1

56. Diguanylate cyclase (DGUNC)
   2 GTP -> 2 Diphosphate + Cyclic diguanosine monophosphate  (cytosol)
   Genes: WP_092972794.1 or WP_092974503.1 or WP_092975701.1 or WP_092977025.1 or WP_092978157.1 or WP_092978382.1 or WP_092978386.1 or WP_092979559.1 or WP_092979700.1 or WP_092981755.1

57. GTP diphosphohydrolase (GTPH1), EC 3.6.1.5
   GTP + 2 H2O -> GMP + 2 H+ + 2 Phosphate  (cytosol)
   Genes: WP_092981486.1

58. Guanylate kinase (GMP:ATP) (GK1), EC 2.7.4.8
   ATP + GMP <-> ADP + GDP  (cytosol)
   Genes: WP_092981539.1

59. GTP amine hydrolysis (spontaneous) (GTPHs)
   GTP + H+ + H2O -> Ammonium + XTP  (cytosol)
   Genes: none (spontaneous)

60. Nucleoside triphosphate pyrophosphorylase (xtp) (NTPP11), EC 3.6.1.66
   H2O + XTP -> H+ + Diphosphate + Xanthosine 5'-phosphate  (cytosol)
   Genes: WP_092978819.1

61. Linear diguanylate phosphodiesterase (LDGUNPD)
   H2O + 5-Phosphoguanylyl(3->5)guanosine -> 2 GMP + H+  (cytosol)

62. Nucleoside-diphosphate kinase (ATP:GDP) (NDPK1), EC 2.7.4.6
   ATP + GDP <-> ADP + GTP  (cytosol)
   Genes: WP_092975575.1

63. Nucleoside-diphosphate kinase (ATP:UDP) (NDPK2), EC 2.7.4.6
   ATP + UDP <-> ADP + UTP  (cytosol)
   Genes: WP_092975575.1

64. Nucleoside triphosphate pyrophosphorylase (utp) (NTPP8), EC 3.6.1.8
   H2O + UTP -> H+ + Diphosphate + UMP  (cytosol)
   Genes: WP_092979607.1

65. Nicotinate-nucleotide adenylyltransferase (NNATr), EC 2.7.7.18
   ATP + H+ + Nicotinate D-ribonucleotide <-> Deamino-NAD+ + Diphosphate  (cytosol)
   Genes: WP_092975551.1

66. Nucleoside-triphosphatase (GTP) (NTP3), EC 3.6.5.6
   GTP + H2O -> GDP + H+ + Phosphate  (cytosol)
   Genes: WP_092981673.1

67. Nucleoside triphosphate pyrophosphorylase (gtp) (NTPP2), EC 3.6.1.8
   GTP + H2O -> GMP + H+ + Diphosphate  (cytosol)
   Genes: WP_092974287.1 or WP_092979607.1 or WP_092980270.1

68. Nucleoside triphosphate pyrophosphorylase (atp) (NTPP6), EC 3.6.1.8
   ATP + H2O -> AMP + H+ + Diphosphate  (cytosol)
   Genes: WP_092979607.1

69. Nucleoside triphosphate tripolyhydrolase (NTPTP2)
   GTP + H2O -> Guanosine + Inorganic triphosphate  (cytosol)
   Genes: WP_092975398.1

70. Ribonucleoside-diphosphate reductase (ADP) (RNDR1), EC 1.17.4.1
   ADP + Reduced thioredoxin -> DADP + H2O + Oxidized thioredoxin  (cytosol)
   Genes: WP_092978163.1 or WP_092979179.1 or (WP_092975719.1 and WP_092976293.1)

71. Deoxyadenylate kinase (DADK), EC 2.7.4.3
   ATP + DAMP <-> ADP + DADP  (cytosol)
   Genes: WP_092978378.1

72. Nucleoside-diphosphate kinase (ATP:dADP) (NDPK8), EC 2.7.4.6
   ATP + DADP <-> ADP + DATP  (cytosol)
   Genes: WP_092975575.1

73. Nucleoside triphosphate pyrophosphorylase (datp) (NTPP5), EC 3.6.1.19
   DATP + H2O -> DAMP + H+ + Diphosphate  (cytosol)
   Genes: WP_092979607.1

74. Ribonucleoside-diphosphate reductase (GDP) (RNDR2), EC 1.17.4.1
   GDP + Reduced thioredoxin -> DGDP + H2O + Oxidized thioredoxin  (cytosol)
   Genes: WP_092978163.1 or WP_092979179.1 or (WP_092975719.1 and WP_092976293.1)

75. Deoxyguanylate kinase (dGMP:ATP) (DGK1), EC 2.7.4.8
   ATP + DGMP <-> ADP + DGDP  (cytosol)
   Genes: WP_092981539.1

76. Nucleoside-diphosphate kinase (ATP:dGDP) (NDPK5), EC 2.7.4.6
   ATP + DGDP <-> ADP + DGTP  (cytosol)
   Genes: WP_092975575.1

77. Nucleoside triphosphate pyrophosphorylase (dgtp) (NTPP1), EC 3.6.1.19
   DGTP + H2O -> DGMP + H+ + Diphosphate  (cytosol)
   Genes: WP_092974287.1 or WP_092979607.1 or WP_092980270.1

78. Nucleoside triphosphate tripolyhydrolase (NTPTP1), EC 3.1.5.1
   DGTP + H2O -> Deoxyguanosine + Inorganic triphosphate  (cytosol)
   Genes: WP_092975398.1

79. Ribonucleoside-diphosphate reductase (UDP) (RNDR4), EC 1.17.4.1
   Reduced thioredoxin + UDP -> DUDP + H2O + Oxidized thioredoxin  (cytosol)
   Genes: WP_092978163.1 or WP_092979179.1 or (WP_092975719.1 and WP_092976293.1)

80. Xanthosine hydrolase (XTSNH), EC 3.2.2.1
   H2O + Xanthosine -> D-Ribose + Xanthine  (cytosol)
   Genes: WP_092972920.1 or WP_092980353.1